MapMan bin: Chromatin organisation > post-translational histone modification > histone lysine methylation > class-III histone methyltransferase (Trithorax)
Species: Oryza sativa Kitaake
Database: MapMan bin assignment (PLAZA 5.0)
Identifier: 12.3.3.4
Parent bin: Chromatin organisation > post-translational histone modification > histone lysine methylation

Genes assigned to this bin (7):
OsKitaake01g083200, OsKitaake01g265800, OsKitaake03g054200, OsKitaake04g272600, OsKitaake08g054300, OsKitaake10g093100, OsKitaake12g210000
